Organism: Paralcaligenes KSB-10, genome GCF_021266465.1 (Betaproteobacteria); 9 of 12 orthologous groups of one pathway present.

- AtpA, FoF1-type ATP synthase, alpha subunit (COG0056; EC 7.1.2.2): LSG25_RS18125 (WP_232742271.1, 513 aa)
  ATP + H2O + 4 H(+)(in) = ADP + phosphate + 5 H(+)(out)
- AtpD, FoF1-type ATP synthase, beta subunit (COG0055; EC 7.1.2.2): LSG25_RS18135 (WP_232742273.1, 473 aa)
  ATP + H2O + 4 H(+)(in) = ADP + phosphate + 5 H(+)(out)
- AtpG, FoF1-type ATP synthase, gamma subunit (COG0224; EC 7.1.2.2): LSG25_RS18130 (WP_232742272.1, 303 aa)
  ATP + H2O + 4 H(+)(in) = ADP + phosphate + 5 H(+)(out)
- AtpH, FoF1-type ATP synthase, delta subunit (COG0712; EC 7.1.2.2): LSG25_RS18120 (WP_232742270.1, 179 aa)
  ATP + H2O + 4 H(+)(in) = ADP + phosphate + 5 H(+)(out)
- AtpC, FoF1-type ATP synthase, epsilon subunit (COG0355; EC 7.1.2.2): LSG25_RS18140 (WP_232742274.1, 140 aa)
  ATP + H2O + 4 H(+)(in) = ADP + phosphate + 5 H(+)(out)
- AtpB, FoF1-type ATP synthase, membrane subunit a (COG0356; EC 7.1.2.2): LSG25_RS18105 (WP_232742268.1, 292 aa)
  ATP + H2O + 4 H(+)(in) = ADP + phosphate + 5 H(+)(out)
- AtpF, FoF1-type ATP synthase, membrane subunit b or b' (COG0711; EC 7.1.2.2): LSG25_RS18115 (WP_232742269.1, 156 aa)
  ATP + H2O + 4 H(+)(in) = ADP + phosphate + 5 H(+)(out)
- AtpE, FoF1-type ATP synthase, membrane subunit c/Archaeal/vacuolar-type H+-ATPase, subunit K (COG0636; EC 7.1.2.2): LSG25_RS18110 (WP_088603884.1, 80 aa)
  ATP + H2O + 4 H(+)(in) = ADP + phosphate + 5 H(+)(out)
- AtpI, FoF1-type ATP synthase accessory protein AtpI (COG3312; EC 7.1.2.2): LSG25_RS18100 (WP_232742267.1, 148 aa)
  ATP + H2O + 4 H(+)(in) = ADP + phosphate + 5 H(+)(out)
Not found in this genome: AtpZ (COG5336), Atp1 (COG5756), AtpR (COG5757)

Pathway or system: FoF1-type ATP synthase.
